# Protein homeostasis > ubiquitin-proteasome system > ubiquitin-fold protein conjugation > Cullin-based ubiquitylation complexes > SKP1-CUL1-FBX (SCF) E3 ubiquitin ligase complexes > F-BOX substrate adaptor activities > substrate adaptor (FBX)

Organism: Lupinus albus
Source: MapMan bin assignment (PLAZA 5.0)

Genes assigned to this bin (73):
- Lalb_Chr01g0003101
- Lalb_Chr01g0004851
- Lalb_Chr01g0018111
- Lalb_Chr02g0141321
- Lalb_Chr02g0142411
- Lalb_Chr02g0154961
- Lalb_Chr03g0032351
- Lalb_Chr03g0041721
- Lalb_Chr04g0249291
- Lalb_Chr04g0253081
- Lalb_Chr04g0258341
- Lalb_Chr04g0261791
- Lalb_Chr04g0264041
- Lalb_Chr04g0264621
- Lalb_Chr05g0213321
- Lalb_Chr05g0213421
- Lalb_Chr06g0163831
- Lalb_Chr06g0164971
- Lalb_Chr07g0185731
- Lalb_Chr08g0236591
- Lalb_Chr08g0237261
- Lalb_Chr08g0240891
- Lalb_Chr08g0241301
- Lalb_Chr08g0242131
- Lalb_Chr09g0327461
- Lalb_Chr09g0334231
- Lalb_Chr10g0092641
- Lalb_Chr10g0093051
- Lalb_Chr10g0096491
- Lalb_Chr10g0102481
- Lalb_Chr10g0106151
- Lalb_Chr11g0065331
- Lalb_Chr11g0065361
- Lalb_Chr11g0065391
- Lalb_Chr11g0065581
- Lalb_Chr11g0066051
- Lalb_Chr11g0066321
- Lalb_Chr12g0201651
- Lalb_Chr13g0297731
- Lalb_Chr13g0300781
- Lalb_Chr14g0368481
- Lalb_Chr15g0082501
- Lalb_Chr15g0086751
- Lalb_Chr15g0087251
- Lalb_Chr15g0089091
- Lalb_Chr15g0090111
- Lalb_Chr16g0378591
- Lalb_Chr16g0380381
- Lalb_Chr16g0387961
- Lalb_Chr17g0337021
- Lalb_Chr17g0338731
- Lalb_Chr17g0339731
- Lalb_Chr17g0341671
- Lalb_Chr17g0344231
- Lalb_Chr17g0347811
- Lalb_Chr17g0347821
- Lalb_Chr18g0044251
- Lalb_Chr18g0055311
- Lalb_Chr18g0055981
- Lalb_Chr18g0057181
- Lalb_Chr18g0058531
- Lalb_Chr19g0136491
- Lalb_Chr20g0117841
- Lalb_Chr20g0118311
- Lalb_Chr20g0119291
- Lalb_Chr20g0119471
- Lalb_Chr20g0120651
- Lalb_Chr20g0122281
- Lalb_Chr20g0123431
- Lalb_Chr21g0306291
- Lalb_Chr22g0354901
- Lalb_Chr22g0357521
- Lalb_Chr25g0278701

Identifier: 19.2.2.8.1.4.3
Parent bin: Protein homeostasis > ubiquitin-proteasome system > ubiquitin-fold protein conjugation > Cullin-based ubiquitylation complexes > SKP1-CUL1-FBX (SCF) E3 ubiquitin ligase complexes > F-BOX substrate adaptor activities
